MapMan bin: Chromatin organisation > nucleosome remodeling > SWI/SNF chromatin remodeling complexes > core modules > component SWP73
Species: Capsicum annuum
Database: MapMan bin assignment (PLAZA 5.0)
Identifier: 12.4.1.1.3
Parent bin: Chromatin organisation > nucleosome remodeling > SWI/SNF chromatin remodeling complexes > core modules

Genes assigned to this bin (3):
- CAN.G1491.5
- CAN.G1491.7
- CAN.G352.27
